# Aminoacyl-tRNA biosynthesis - Nocardia wallacei
KEGG pathway nwl00970
Organism: Nocardia wallacei (Prokaryotes > Bacteria > Actinomycetota > Nocardia)
The steps and any description are KEGG's general ones. This genome's genes are matched to them by orthology.
Class: Genetic Information Processing > Translation

## Reactions
- L-Tyrosine => L-Tyrosyl-tRNA(Tyr). ATP + L-Tyrosine + tRNA(Tyr) <=> AMP + Diphosphate + L-Tyrosyl-tRNA(Tyr) (R02918, EC 6.1.1.1). Catalysed by tyrosyl-tRNA synthetase: tyrS (NWFMUON74_45980).
- L-Alanine => L-Alanyl-tRNA. ATP + L-Alanine + tRNA(Ala) <=> AMP + Diphosphate + L-Alanyl-tRNA (R03038, EC 6.1.1.7). Catalysed by alanyl-tRNA synthetase: alaS (NWFMUON74_29940).
- L-Arginine => L-Arginyl-tRNA(Arg). ATP + L-Arginine + tRNA(Arg) <=> AMP + Diphosphate + L-Arginyl-tRNA(Arg) (R03646, EC 6.1.1.19). Catalysed by arginyl-tRNA synthetase: argS (NWFMUON74_59790).
- L-Asparaginyl-tRNA(Asn) => L-Aspartyl-tRNA(Asn). L-Asparaginyl-tRNA(Asn) + L-Glutamate + Orthophosphate + ADP <=> L-Aspartyl-tRNA(Asn) + L-Glutamine + ATP + H2O (R04212, EC 6.3.5.6). Catalysed by aspartyl-tRNA(Asn)/glutamyl-tRNA(Gln) amidotransferase subunit A: gatA_1 (NWFMUON74_13720), gatA_2 (NWFMUON74_19820), amiE_1 (NWFMUON74_22750), gatA_3 (NWFMUON74_23620); aspartyl-tRNA(Asn)/glutamyl-tRNA(Gln) amidotransferase subunit B: gatB (NWFMUON74_19980); aspartyl-tRNA(Asn)/glutamyl-tRNA(Gln) amidotransferase subunit C: gatC (NWFMUON74_19810).
- L-Cysteine => L-Cysteinyl-tRNA(Cys). ATP + L-Cysteine + tRNA(Cys) <=> AMP + Diphosphate + L-Cysteinyl-tRNA(Cys) (R03650, EC 6.1.1.16). Catalysed by cysteinyl-tRNA synthetase: cysS (NWFMUON74_04540).
- Glutaminyl-tRNA => L-Glutamyl-tRNA(Gln). Glutaminyl-tRNA + L-Glutamate + Orthophosphate + ADP <=> L-Glutamyl-tRNA(Gln) + L-Glutamine + ATP + H2O (R03905, EC 6.3.5.7). Catalysed by aspartyl-tRNA(Asn)/glutamyl-tRNA(Gln) amidotransferase subunit A: gatA_1, gatA_2, amiE_1, gatA_3; aspartyl-tRNA(Asn)/glutamyl-tRNA(Gln) amidotransferase subunit B: gatB; aspartyl-tRNA(Asn)/glutamyl-tRNA(Gln) amidotransferase subunit C: gatC.
- Glycine => Glycyl-tRNA(Gly). ATP + Glycine + tRNA(Gly) <=> AMP + Diphosphate + Glycyl-tRNA(Gly) (R03654, EC 6.1.1.14). Catalysed by glycyl-tRNA synthetase: glyS (NWFMUON74_53040); glycyl-tRNA synthetase: glyQS (NWFMUON74_17330).
- L-Histidine => L-Histidyl-tRNA(His). ATP + L-Histidine + tRNA(His) <=> AMP + Diphosphate + L-Histidyl-tRNA(His) (R03655, EC 6.1.1.21). Catalysed by histidyl-tRNA synthetase: hisS (NWFMUON74_29760).
- L-Isoleucine => L-Isoleucyl-tRNA(Ile). ATP + L-Isoleucine + tRNA(Ile) <=> AMP + Diphosphate + L-Isoleucyl-tRNA(Ile) (R03656, EC 6.1.1.5). Catalysed by isoleucyl-tRNA synthetase: ileS (NWFMUON74_48110).
- L-Leucine => L-Leucyl-tRNA. ATP + L-Leucine + tRNA(Leu) <=> AMP + Diphosphate + L-Leucyl-tRNA (R03657, EC 6.1.1.4). Catalysed by leucyl-tRNA synthetase: leuS (NWFMUON74_69940).
- L-Lysine => L-Lysyl-tRNA. ATP + L-Lysine + tRNA(Lys) <=> AMP + Diphosphate + L-Lysyl-tRNA (R03658, EC 6.1.1.6). Catalysed by lysyl-tRNA synthetase, class II: lysX (NWFMUON74_00570), lysS (NWFMUON74_04310).
- L-Methionine => L-Methionyl-tRNA. ATP + L-Methionine + tRNA(Met) <=> AMP + Diphosphate + L-Methionyl-tRNA (R03659, EC 6.1.1.10). Catalysed by methionyl-tRNA synthetase: metG (NWFMUON74_10020).
- L-Methionyl-tRNA + 10-Formyltetrahydrofolate <=> Tetrahydrofolate + N-Formylmethionyl-tRNA (R03940, EC 2.1.2.9). Catalysed by methionyl-tRNA formyltransferase: NWFMUON74_08470, fmt (NWFMUON74_30420).
- L-Phenylalanine => L-Phenylalanyl-tRNA(Phe). ATP + L-Phenylalanine + tRNA(Phe) <=> AMP + Diphosphate + L-Phenylalanyl-tRNA(Phe) (R03660, EC 6.1.1.20). Catalysed by phenylalanyl-tRNA synthetase alpha chain: pheS (NWFMUON74_46430), NWFMUON74_58870; phenylalanyl-tRNA synthetase beta chain: pheT (NWFMUON74_46420).
- L-Proline => L-Prolyl-tRNA(Pro). ATP + L-Proline + tRNA(Pro) <=> AMP + Diphosphate + L-Prolyl-tRNA(Pro) (R03661, EC 6.1.1.15). Catalysed by prolyl-tRNA synthetase: proS_1 (NWFMUON74_22570), proS_2 (NWFMUON74_56770).
- L-Serine => L-Seryl-tRNA(Ser). ATP + L-Serine + tRNA(Ser) <=> AMP + Diphosphate + L-Seryl-tRNA(Ser) (R03662, EC 6.1.1.11). Catalysed by seryl-tRNA synthetase: serS (NWFMUON74_00920).
- L-Threonine => L-Threonyl-tRNA(Thr). ATP + L-Threonine + tRNA(Thr) <=> AMP + Diphosphate + L-Threonyl-tRNA(Thr) (R03663, EC 6.1.1.3). Catalysed by threonyl-tRNA synthetase: thrS (NWFMUON74_29050).
- L-Tryptophan => L-Tryptophanyl-tRNA(Trp). ATP + L-Tryptophan + tRNA(Trp) <=> AMP + Diphosphate + L-Tryptophanyl-tRNA(Trp) (R03664, EC 6.1.1.2). Catalysed by tryptophanyl-tRNA synthetase: trpS (NWFMUON74_62270).
- L-Valine => L-Valyl-tRNA(Val). ATP + L-Valine + tRNA(Val) <=> AMP + Diphosphate + L-Valyl-tRNA(Val) (R03665, EC 6.1.1.9). Catalysed by valyl-tRNA synthetase: valS (NWFMUON74_54580).
- L-Aspartate => L-Aspartyl-tRNA(Asp). tRNA(Asp) + L-Aspartate + ATP <=> L-Aspartyl-tRNA(Asp) + Diphosphate + AMP (R05577, EC 6.1.1.12). Catalysed by aspartyl-tRNA synthetase: aspS (NWFMUON74_29890).
- L-Glutamate => L-Glutamyl-tRNA(Glu). tRNA(Glu) + L-Glutamate + ATP <=> L-Glutamyl-tRNA(Glu) + Diphosphate + AMP (R05578, EC 6.1.1.17). Catalysed by glutamyl-tRNA synthetase: gltX_1 (NWFMUON74_02110), gltX_2 (NWFMUON74_20540).
- L-Serine => L-Seryl-tRNA(Sec). ATP + L-Serine + tRNA(Sec) <=> AMP + Diphosphate + L-Seryl-tRNA(Sec) (R08218, EC 6.1.1.11). Catalysed by seryl-tRNA synthetase: serS.

## Other genes on the map
- NWFMUON74_t00020: tRNA-Ala [K14218]
- NWFMUON74_t00030: tRNA-Ala [K14218]
- NWFMUON74_t00180: tRNA-Ala [K14218]
- NWFMUON74_t00250: tRNA-Ala [K14218]
- NWFMUON74_t00070: tRNA-Arg [K14219]
- NWFMUON74_t00170: tRNA-Arg [K14219]
- NWFMUON74_t00290: tRNA-Arg [K14219]
- NWFMUON74_t00530: tRNA-Arg [K14219]
- NWFMUON74_t00580: tRNA-Arg [K14219]
- NWFMUON74_t00490: tRNA-Asn [K14220]
- NWFMUON74_t00150: tRNA-Asp [K14221]
- NWFMUON74_t00320: tRNA-Cys [K14222]
- NWFMUON74_t00190: tRNA-Gln [K14223]
- NWFMUON74_t00270: tRNA-Gln [K14223]
- NWFMUON74_t00140: tRNA-Glu [K14224]
- NWFMUON74_t00280: tRNA-Glu [K14224]
- NWFMUON74_t00630: tRNA-Glu [K14224]
- NWFMUON74_t00330: tRNA-Gly [K14225]
- NWFMUON74_t00520: tRNA-Gly [K14225]
- NWFMUON74_t00540: tRNA-Gly [K14225]
- NWFMUON74_t00640: tRNA-Gly [K14225]
- NWFMUON74_t00550: tRNA-His [K14226]
- NWFMUON74_t00010: tRNA-Ile [K14227]
- NWFMUON74_t00040: tRNA-Leu [K14228]
- NWFMUON74_t00200: tRNA-Leu [K14228]
- NWFMUON74_t00300: tRNA-Leu [K14228]
- NWFMUON74_t00380: tRNA-Leu [K14228]
- NWFMUON74_t00420: tRNA-Leu [K14228]
- NWFMUON74_t00570: tRNA-Leu [K14228]
- NWFMUON74_t00130: tRNA-Lys [K14229]
- NWFMUON74_t00560: tRNA-Lys [K14229]
- NWFMUON74_t00230: tRNA-Met [K14230]
- NWFMUON74_t00240: tRNA-Met [K14230]
- NWFMUON74_t00480: tRNA-Met [K14230]
- NWFMUON74_t00600: tRNA-Met [K14230]
- NWFMUON74_t00160: tRNA-Phe [K14231]
- NWFMUON74_t00100: tRNA-Pro [K14232]
- NWFMUON74_t00400: tRNA-Pro [K14232]
- NWFMUON74_t00510: tRNA-Pro [K14232]
- NWFMUON74_t00050: tRNA-Ser [K14233]
- NWFMUON74_t00060: tRNA-Ser [K14233]
- NWFMUON74_t00080: tRNA-Ser [K14233]
- NWFMUON74_t00090: tRNA-Ser [K14233]
- NWFMUON74_t00110: tRNA-Thr [K14234]
- NWFMUON74_t00120: tRNA-Thr [K14234]
- NWFMUON74_t00610: tRNA-Thr [K14234]
- NWFMUON74_t00590: tRNA-Trp [K14235]
- NWFMUON74_t00620: tRNA-Tyr [K14236]
- NWFMUON74_t00310: tRNA-Val [K14237]
- NWFMUON74_t00340: tRNA-Val [K14237]
- NWFMUON74_t00460: tRNA-Val [K14237]
